DNA damage response > nonhomologous end-joining (NHEJ) repair > Ku70-Ku80 helicase complex > component KU80
Arabidopsis thaliana, MapMan bin assignment (MapMan store resource 532)

Identifier: 14.4.1.2
Parent bin: DNA damage response > nonhomologous end-joining (NHEJ) repair > Ku70-Ku80 helicase complex

Genes assigned to this bin (1):
- KU80 (Ku80 family protein)
